Regulon: Csa08g052830 targets
Species: Camelina sativa
Database: PlantRegMap
Method: promoter motif matches that lie in conserved elements or pass the FunTFBS conservation filter

Targets with a functional binding site (FunTFBS) (199):
Csa00427s080, Csa00609s010, Csa00661s020, Csa01g011600, Csa01g024380, Csa01g032100, Csa01g035650, Csa01g040060, Csa02g043280, Csa02g044910, Csa02g046560, Csa02g051210, Csa02g051460, Csa02g072070, Csa02g072080, Csa03g005700, Csa03g022150, Csa03g022500, Csa03g022950, Csa03g024580, Csa03g031520, Csa03g032050, Csa03g039110, Csa03g053560, Csa03g053630,
Csa03g056780, Csa03g059170, Csa04g011960, Csa04g012490, Csa04g031140, Csa04g036420, Csa04g040440, Csa04g042600, Csa04g042950, Csa04g043570, Csa04g049180, Csa04g053970, Csa04g054460, Csa04g060760, Csa04g062100, Csa04g063690, Csa04g066270, Csa05g006130, Csa05g007300, Csa05g013150, Csa05g013160, Csa05g016770, Csa05g016810, Csa05g017480, Csa05g020090,
Csa05g029490, Csa05g029500, Csa05g038560, Csa05g040990, Csa05g052430, Csa05g062070, Csa05g073690, Csa05g083120, Csa05g085080, Csa05g085810, Csa05g091580, Csa06g001630, Csa06g023030, Csa06g032900, Csa06g037630, Csa06g039710, Csa06g044520, Csa06g048840, Csa06g049360, Csa06g053660, Csa06g054510, Csa07g010890, Csa07g011350, Csa07g011460, Csa07g019420,
Csa07g028280, Csa07g038590, Csa07g057510, Csa08g001430, Csa08g002560, Csa08g005480, Csa08g006090, Csa08g023980, Csa08g028340, Csa08g035200, Csa08g054140, Csa08g062900, Csa09g005030, Csa09g034380, Csa09g052180, Csa09g058950, Csa09g068440, Csa09g068850, Csa09g068980, Csa09g070890, Csa09g070900, Csa09g071130, Csa09g072170, Csa09g079680, Csa09g098860,
Csa10g003750, Csa10g004920, Csa10g018130, Csa10g027290, Csa10g027930, Csa10g049270, Csa11g001720, Csa11g009000, Csa11g015250, Csa11g016660, Csa11g016670, Csa11g020320, Csa11g023270, Csa11g024930, Csa11g030590, Csa11g033850, Csa11g033860, Csa11g062720, Csa11g062730, Csa11g083590, Csa11g085470, Csa11g089590, Csa12g007610, Csa12g011570, Csa12g026500,
Csa12g029270, Csa12g030280, Csa12g033870, Csa13g002770, Csa13g009510, Csa13g009550, Csa13g014160, Csa13g015870, Csa13g015880, Csa13g016210, Csa13g029090, Csa13g054780, Csa14g001360, Csa14g004470, Csa14g011210, Csa14g023600, Csa14g023950, Csa14g027620, Csa14g030700, Csa14g036420, Csa14g036470, Csa14g038450, Csa14g055080, Csa14g059960, Csa15g003750,
Csa15g006020, Csa15g010030, Csa15g010100, Csa15g014190, Csa15g014200, Csa15g014210, Csa15g017410, Csa15g024330, Csa15g044400, Csa15g058670, Csa15g064580, Csa15g072520, Csa15g072530, Csa16g001110, Csa16g001290, Csa16g012790, Csa16g020190, Csa16g028650, Csa16g038330, Csa16g041280, Csa16g055130, Csa17g008710, Csa17g015290, Csa17g024920, Csa17g034700,
Csa17g072750, Csa17g088510, Csa17g092610, Csa17g092720, Csa18g022830, Csa19g003050, Csa19g003200, Csa19g010020, Csa19g014340, Csa19g014350, Csa19g016660, Csa19g029320, Csa19g034120, Csa19g039120, Csa19g040750, Csa20g006420, Csa20g009900, Csa20g018940, Csa20g026920, Csa20g031750, Csa20g033020, Csa20g044900, Csa20g051540, Csa20g071700
